N(7)-methylguanine-tRNA biosynthesis in Geobacillus genomosp. 3

Class: tRNA modification. Proteins placed by automatic annotation (unreviewed entries).

Member: tRNA (guanine(46)-N(7))-methyltransferase (EC 2.1.1.33). Genes: trmB (M493_14590, S6A3J4)
  guanosine(46) in tRNA + S-adenosyl-L-methionine = N(7)-methylguanosine(46) in tRNA + S-adenosyl-L-homocysteine [RHEA:42708]
